cis-vaccenate biosynthesis

Organism: Ricinus communis
Source: CastorbeanCyc enzyme list, placed on PMN pathways by enzyme name (computationally predicted pathway/genome database)

Identifier: PWY-5973
Synonyms: cis vaccenic acid acid biosynthesis
Pathway class: Unsaturated Fatty Acid Biosynthesis
Linked pathways: a palmitoleoyl-[acp] -> palmitoleate biosynthesis I (from (5Z)-dodec-5-enoate); a cis-vaccenoyl-[acp] -> CDP-diacylglycerol biosynthesis II
Evidence in the reference record: experimental

Summary (from the reference record of this pathway):
The only unsaturated fatty acids found in Escherichia coli, palmitoleate and cis-vaccenate, comprise about one-half the fatty acid content of the organism. The proportion of unsaturated fatty acids is known to increase in Escherichia coli with lower growth temperature, a phenomenon found in most organisms that provides a mechanism for adjusting the lipid phase transition of the membrane phospholipids to differing temperatures. β-ketoacyl-ACP synthase II is the only enzyme that can catalyze the conversion of palmitoleate to cis-vaccenate, and is believed to play a major role in the thermal regulation of fatty acid composition of the membrane phospholipids of Escherichia coli [PMID 6988423]. β-ketoacyl-ACP synthase II is one of three β-ketoacyl-ACP synthases (KAS) in Escherichia coli: β-ketoacyl-ACP synthase I, β-ketoacyl-ACP synthase II and β-ketoacyl-ACP synthase III, encoded by fabB, fabF and fabH, respectively. It has been shown that β-ketoacyl-ACP synthase II is more active at low temperatures (relative to the overall rate of fatty acid synthesis) than at high temperatures [PMID 7002930]. This relative increase results in the production of cis-vaccenate rather than palmitoleate. Furthermore, because the former (but not the later) can be incorporated into both positions of sn-glycerol 3-phosphate, the synthesis of diunsaturated phospholipids occurs and the thermotrophic phase transition of the membrane phospholipids is lowered [PMID 6988423]. Some plant species such as Asclepias syriaca and Dolichandra unguis-cati (Doxantha unguis-cati L.) produce relatively high levels of palmitoleate and cis-vaccenate in their seed oils. The plastidal synthesis of cis-vaccenate from palmitoleate via KASII is thought to be similar to that of the Escherichia coli pathway (in [PMID 20943853]). KAS II enzymes (EC 2.3.1.179) have been characterized in Brassica napus [PMID 11442062] and Spinacia oleracea [PMID 6756317], and a NADH-dependent enoyl-ACP reductase (EC 1.3.1.9) has been characterized in these and several other plant species [PMID 6756317, 1912503, 7075600, 7125663].

Reaction steps:
1. a palmitoleoyl-[acp] + a malonyl-[acp] + H+ => an (11Z)-3-oxooctadec-11-enoyl-[acp] + CO2 + a soluble [acyl-carrier protein] (EC 2.3.1.179; 2.3.1.179-RXN)
   enzyme: 3-oxo-cis-vaccenoyl-[acp] synthase, encoded by 29739.T000147, 27478.T000001, 39251.T000001
2. an (11Z)-3-oxooctadec-11-enoyl-[acp] + NADPH + H+ => a (3R,11Z)-3-hydroxyoctadec-11-enoyl-[acp] + NADP+ (EC 1.1.1.100; RXN-9556)
   no enzyme is linked to this step in the database
3. a (3R,11Z)-3-hydroxyoctadec-11-enoyl-[acp] => a (2E,11Z)-octadeca-2,11-dienoyl-[acp] + H2O (EC 4.2.1.59; RXN-9557)
   no enzyme is linked to this step in the database
4. a (2E,11Z)-octadeca-2,11-dienoyl-[acp] + NADH + H+ => a cis-vaccenoyl-[acp] + NAD+ (EC 1.3.1.9; RXN-9558)
   no enzyme is linked to this step in the database
5. a cis-vaccenoyl-[acp] + H2O => cis-vaccenate + a soluble [acyl-carrier protein] + H+ (EC 3.1.2.14; RXN-9555; location: periplasm (sensu Gram-negative Bacteria), cytosol)
   no enzyme is linked to this step in the database

Genes (3): 29739.T000147, 27478.T000001, 39251.T000001
